CDP-diacylglycerol biosynthesis in Dokdonella koreensis DS-123

Class: Phospholipid metabolism. Proteins placed by automatic annotation (unreviewed entries).

Sub-pathway: CDP-diacylglycerol from sn-glycerol 3-phosphate
Step 1 of 3: glycerol-3-phosphate 1-O-acyltransferase (EC 2.3.1.15). Genes: plsB (I596_3729, A0A167HAC9)
  sn-glycerol 3-phosphate + an acyl-CoA = a 1-acyl-sn-glycero-3-phosphate + CoA [RHEA:15325]
Step 3 of 3: phosphatidate cytidylyltransferase (EC 2.7.7.41). Genes: I596_918 (A0A160DRU4), I596_216 (A0A167G8B4)
  a 1,2-diacyl-sn-glycero-3-phosphate + CTP + H(+) = a CDP-1,2-diacyl-sn-glycerol + diphosphate [RHEA:16229]
